A KEGG organism pathway
Organism: Portunus trituberculatus (swimming crab) (Eukaryotes > Animals > other Arthropods > Crustaceans)
The steps and any description are KEGG's general ones. This genome's genes are matched to them by orthology.

[Genes]
Iswi (123510912): chromatin-remodeling complex ATPase chain Iswi-like isoform X1 [K11654; EC 5.6.2.-]
123511392: bromodomain adjacent to zinc finger domain protein 1A-like [K11655]
123520442: tyrosine-protein kinase BAZ1B-like isoform X1 [K11658]
123510069: chromatin accessibility complex protein 1-like isoform X1 [K11656]
Chrac-14 (123520118): DNA polymerase epsilon subunit 3-like [K02326; EC 2.7.7.7]
123514578: remodeling and spacing factor 1-like isoform X1 [K11657]
E(bx) (123513879): LOW QUALITY PROTEIN: nucleosome-remodeling factor subunit NURF301-like [K11728]
Caf1-55 (123513835): chromatin assembly factor 1 p55 subunit isoform X1 [K10752]
123515994: chromatin complexes subunit BAP18-like [K23406]
Nurf-38 (123507640): inorganic pyrophosphatase-like isoform X1 [K11726; EC 3.6.1.1]
Mi-2 (123506030): chromodomain-helicase-DNA-binding protein Mi-2 homolog [K11643; EC 5.6.2.-]
HDAC1 (123502239): LOW QUALITY PROTEIN: histone deacetylase 1-like [K06067; EC 3.5.1.98]
MBD-like (123504661): methyl-CpG-binding domain protein 2-like [K11590]
MTA1-like (123517986): metastasis-associated protein MTA1-like [K11660]
123499532: serine/threonine-protein kinase fray2-like isoform X1 [K23194]
123510828: uncharacterized protein LOC123510828 [K26454]
123509644: transcription activator BRG1-like isoform X1 [K11647; EC 5.6.2.-]
Snr1 (123502110): LOW QUALITY PROTEIN: SWI/SNF-related matrix-associated actin-dependent regulator of chromatin subfamily B member 1-like [K11648]
mor (123508553): SWI/SNF complex subunit SMARCC2-like [K11649]
Bap60 (123511794): brahma-associated protein of 60 kDa-like isoform X1 [K11650]
123520036: LOW QUALITY PROTEIN: proteoglycan 4-like [K11651]
123502968: actin-like [K05692]
123503014: actin-3, muscle-specific-like [K05692]
123503018: actin, muscle-like [K05692]
123503019: actin-3, muscle-specific-like [K05692]
123503021: actin, muscle-like [K05692]
123503022: actin, muscle-like [K05692]
123503024: actin, muscle-like [K05692]
123503027: actin, muscle-like [K05692]
123503028: actin-57B-like [K05692]
123503029: actin-3, muscle-specific-like [K05692]
123503030: actin, muscle-like [K05692]
123503031: actin-1-like [K05692]
123503184: actin, muscle-like [K05692]
123503190: actin-3, muscle-specific-like [K05692]
123503197: actin, muscle-type A2-like [K05692]
123503223: actin-2, muscle-specific-like [K05692]
123503279: actin-85C-like [K05692]
123508003: actin, clone 302-like [K05692]
123508011: actin, clone 403-like [K05692]
123508014: actin, clone 403 [K05692]
Bap55 (123518933): actin-like protein 6B [K11652]
BCL7-like (123514976): B-cell CLL/lymphoma 7 protein family member A-like [K25605]
123517898: trithorax group protein osa-like isoform X1 [K11653]
123508560: zinc finger protein ubi-d4-like isoform X1 [K13196]
123516819: zinc finger protein ubi-d4-like isoform X1 [K13196]
Bap170 (123507825): AT-rich interactive domain-containing protein 2-like isoform X1 [K11765]
polybromo (123520042): protein polybromo-1-like isoform X1 [K11757]
123511364: bromodomain-containing protein 7-like isoform X1 [K11723]
Ino80 (123519739): chromatin-remodeling ATPase INO80-like [K11665; EC 5.6.2.-]
123499711: INO80 complex subunit B-like [K11666]
123508333: INO80 complex subunit C-like [K11667]
123508535: uncharacterized protein LOC123508535 [K11668]
123516545: secreted protein C-like isoform X1 [K11669]
123502149: TCF3 fusion partner-like isoform X1 [K11670]
123512858: nuclear factor related to kappa-B-binding protein-like [K11671]
Rcd5 (123503570): microspherule protein 1-like isoform X1 [K11674]
Uch-L5 (123505520): ubiquitin carboxyl-terminal hydrolase isozyme L5-like [K05610; EC 3.4.19.12]
pont (123498507): ruvB-like 1 [K04499; EC 5.6.2.4]
rept (123515763): ruvB-like 2 [K11338; EC 5.6.2.3]
Arp5 (123504633): actin-related protein 5-like [K11672]
Arp8 (123520750): actin-related protein 8-like [K11673]
123508855: transcriptional repressor protein YY1-like isoform X1 [K09201]
dom (123505346): helicase domino-like isoform X1 [K11661; EC 5.6.2.-]
DMAP1 (123503187): DNA methyltransferase 1-associated protein 1-like [K11324]
Gas41 (123516797): YEATS domain-containing protein 4-like isoform X1 [K11341]
123499128: histone H2A-beta, sperm-like [K11251]
123500646: histone H2A [K11251]
123500664: histone H2A-like [K11251]
123500668: histone H2A [K11251]
123500669: histone H2A [K11251]
123500678: histone H2A-like [K11251]
123500706: histone H2A-like [K11251]
123500716: histone H2A [K11251]
123500743: histone H2A [K11251]
123500744: histone H2A-like [K11251]
123500755: histone H2A-like [K11251]
123500758: histone H2A [K11251]
123500759: histone H2A [K11251]
123500767: histone H2A-like [K11251]
123500788: histone H2A [K11251]
123500796: histone H2A [K11251]
123500801: histone H2A [K11251]
123500802: histone H2A [K11251]
123500811: histone H2A [K11251]
123500813: histone H2A [K11251]
123500816: histone H2A [K11251]
123500823: histone H2A [K11251]
123500824: histone H2A [K11251]
123500828: histone H2A [K11251]
123500831: histone H2A [K11251]
123500835: histone H2A [K11251]
123500840: histone H2A [K11251]
123500844: histone H2A [K11251]
123500845: histone H2A [K11251]
123500851: histone H2A [K11251]
123500852: histone H2A [K11251]
123500853: histone H2A [K11251]
123500873: histone H2A [K11251]
123500882: histone H2A-like [K11251]
123500886: histone H2A [K11251]
123500892: histone H2A [K11251]
123500895: histone H2A [K11251]
123500905: histone H2A [K11251]
123500906: histone H2A [K11251]
123500908: histone H2A [K11251]
123500914: histone H2A [K11251]
123500919: histone H2A, sperm-like [K11251]
123500926: histone H2A [K11251]
123500928: histone H2A [K11251]
123500937: histone H2A [K11251]
123504628: histone H2A-beta, sperm-like [K11251]
His2Av (123508811): histone H2A.V [K11251]
123511786: core histone macro-H2A.1-like [K11251]
123514561: histone H2A [K11251]
123515758: histone H2A-beta, sperm-like [K11251]
Arp6 (123517778): actin-related protein 6-like isoform X1 [K11662]
123503603: zinc finger HIT domain-containing protein 1-like [K11663]
Nipped-A (123507604): transformation/transcription domain-associated protein-like isoform X1 [K08874]
MRG15 (123515478): mortality factor 4-like protein 1 [K11339]
MrgBP (123518282): MRG/MORF4L-binding protein-like [K11343]
123514792: bromodomain-containing protein 8-like isoform X1 [K11321]
Ing3 (123508600): inhibitor of growth protein 3-like isoform X1 [K11319]
E(Pc) (123515502): enhancer of polycomb homolog 1-like [K11322]
SmD3 (123508767): chromatin modification-related protein MEAF6-like isoform X1 [K11344]
Tip60 (123515422): histone acetyltransferase KAT5-like isoform X1 [K11304; EC 2.3.1.48]

This pathway is ATP-dependent chromatin remodeling - Portunus trituberculatus (swimming crab).
KEGG pathway ptru03082
Class: Genetic Information Processing > Chromosome
